# AMELX
Organism: Macaca mulatta

Receptors in cell-cell communication lists:
- CD63: listed by ConnectomeDB2025; inferred from the human pair; PMID 17708745